Organism: Aristophania vespae. Proteins placed by automatic annotation (unreviewed entries).

Member: lipid IVA 3-deoxy-D-manno-octulosonic acid transferase (EC 2.4.99.12). Genes: GT348_04590 (A0A6P1NFF6)
  lipid IVA (E. coli) + CMP-3-deoxy-beta-D-manno-octulosonate = alpha-Kdo-(2->6)-lipid IVA (E. coli) + CMP + H(+) [RHEA:28066]

Pathway: LPS core biosynthesis (bacterial outer membrane biogenesis) in Aristophania vespae.
